Organism: Chinchilla lanigera. Proteins placed by automatic annotation (unreviewed entries).

Sub-pathway: dUMP from dCTP (dUTP route)
Step 2 of 2: dUTP diphosphatase (EC 3.6.1.23). Genes: DUT (A0A8C2VS83)
  dUTP + H2O = dUMP + diphosphate + H(+) [RHEA:10248]

Pathway: dUMP biosynthesis (pyrimidine metabolism) in Chinchilla lanigera.
